EMBL GEMs Actinosynnema mirum DSM 43827: Redox Metabolism
Organism: Actinosynnema mirum DSM 43827
8 reactions and 8 genes.
The model file names no subsystems; reactions are grouped by the subsystem or pathway that their identifiers have in BiGG, VMH, KEGG or MetaCyc, so a group may be only a fragment of its pathway.

- Mycothiol (reduced) + Bimane -> 2 H+ + Bimane conjugated mycothiol (mtb) in the cytosol. BMNMSHS, no gene assigned.
- ATP + L-Cysteine + 1D-myo-inositol 2-deoxy-D-glucopyranoside -> AMP + 2 H+ + Diphosphate + Cys-1D-myo-inositol 2-deoxy-D-glucopyranoside in the cytosol. Cys-1D-myo-inositol 2-deoxy-D-glucopyranoside synthase, encoded by WP_015801032.1.
- NADP+ + 2 Mycothiol (reduced) <-> H+ + NADPH + Mycothiol (oxidized - dimer) in the cytosol. MYCTR, encoded by WP_015804572.1.
- Oxidized glutathione + 2 Mycothiol (reduced) <-> 2 Reduced glutathione + Mycothiol (oxidized - dimer) in the cytosol. MYCTR2, encoded by WP_015804572.1.
- Hydrogen peroxide + Methanol -> Formaldehyde + 2 H2O in the cytosol. Peroxidase (multiple substrates) (EC 1.11.1.7), encoded by WP_015802935.1.
- Formaldehyde + H2O + NAD+ -> Formate + 2 H+ + NADH in the cytosol. Aldehyde dehydrogenase  formaldehyde  NAD (EC 1.2.1.46), encoded by WP_012783650.1 or WP_015801607.1 or WP_015802536.1 or WP_015802718.1.
- ATP + CoA + Formate -> AMP + Formyl-CoA + Diphosphate in the cytosol. FORMCOAL, no gene assigned.
- Formyl-CoA + H2O -> CoA + Formate + H+ in the cytosol. Formyl coa hydrolase (EC 3.1.2.10), encoded by WP_015804386.1.

Genes: WP_012783650.1, WP_015801607.1, WP_015802536.1, WP_015802718.1, WP_015801032.1, WP_015804386.1, WP_015804572.1, WP_015802935.1